Ion channel transport

Organism: Rattus norvegicus
Source: Reactome R-RNO-983712; GO: monoatomic ion transmembrane transport (GO:0034220)

Inferred computationally, by protein orthology, from the curated human pathway; names of forms and residue numbers follow that pathway's proteins.

PMID: 15071553

Part of: Transport of small molecules
Child pathways:
- Ion transport by P-type ATPases
- Stimuli-sensing channels

Steps:

Reaction 1: ATP6AP1 binds V-ATPase
Equation: Atp6ap1 + V-ATPase → V-ATPase:ATP6AP1
Takes place in: endosome membrane
Where:
  V-ATPase = complex of ATP6V1, ATP6V0
  ATP6V1 = complex of ATP6V1G dimer, ATP6V1A trimer, ATP6V1C, Atp6v1f, Atp6v1d, ATP6V1B trimer, ATP6V1E, A0A8I5ZQ24
  ATP6V1G dimer = complex of 2 ATP6V1G
  ATP6V1G = any of ATP6V1G1, Atp6v1g2, Atp6v1g3
  ATP6V1A trimer = complex of 3 ATP6V1A
  ATP6V1C = any of Atp6v1c1, Atp6v1c2
  ATP6V1B trimer = complex of 3 ATP6V1B
  ATP6V1B = any of Atp6v1b1, Atp6v1b2
  ATP6V1E = any of Atp6v1e1, Atp6v1e2
  ATP6V0 = complex of ATP6V0A, ATP6V0D, ATP6V0C hexamer, ATP6V0E, ATP6V0B
  ATP6V0A = any of Atp6v0a1, Atp6v0a4, TCIRG1
  ATP6V0D = any of Atp6v0d1, Atp6v0d2
  ATP6V0C hexamer = complex of 6 Atp6v0c
  ATP6V0E = any of Atp6v0e1(2-81), Atp6v0e2
  V-ATPase:ATP6AP1 = complex of Atp6ap1, V-ATPase
PMID: 22087256, 7929063
Leads on, in another pathway, to: Endosome acidification (in Insulin receptor recycling)

Genes (sub-pathways included) (164): A0A8I5ZQ24, A0A8I5ZXX6, A0A8I6A3Z6, A0A8I6A9Z8, A0A8J8Y8J8, Adam22, Ano1, Ano10, Ano2, Ano3, Ano4, Ano5, Ano6, Ano7, Ano8, Ano9, Asic1, Asic2, Asic3, Asic4, Asic5, Asph, Atp10a, Atp10b, Atp10d, Atp11a, Atp11b, Atp11c, Atp12a, Atp13a1, Atp13a2, Atp13a4, Atp13a5, Atp1a1, Atp1a2, Atp1a3, Atp1a4, Atp1b1, Atp1b2, Atp1b3, Atp2a1, Atp2a2, Atp2a3, Atp2b1, Atp2b2, Atp2b3, Atp2b4, Atp2c1, Atp2c2, Atp4a, Atp4b, Atp6ap1, Atp6v0a1, Atp6v0a4, Atp6v0b, Atp6v0c, Atp6v0d1, Atp6v0d2, Atp6v0e1, Atp6v0e2, Atp6v1a, Atp6v1b1, Atp6v1b2, Atp6v1c1, Atp6v1c2, Atp6v1d, Atp6v1e1, Atp6v1e2, Atp6v1f, Atp6v1g1, Atp6v1g2, Atp6v1g3, Atp7a, Atp7b, Atp8b1, Atp8b2, Atp8b3, Atp8b4, Atp9a, Atp9b, B2RYF4, Best1, Best2, Best3, Best4, Bsnd, Calm3, Camk2a, Camk2b, Camk2d, Camk2g, Clca1, Clca2, Clca4, Clcn1, Clcn2, Clcn4, Clcn5, Clcn6, Clcn7, Clcnka, Clcnkb, Clic2, F1LMD7, F1MAS6, Fkbp1b, Fxyd1, Fxyd2, Fxyd3, Fxyd4, Fxyd6, Fxyd7, Lrrk1, Mcoln1, Mcoln2, Mcoln3, Nalcn, Nek4, Pln, Raf1, Rps27a, Ryr1, Ryr2, Scnn1a, Scnn1b, Scnn1g, Sgk1, Sgk2, Sgk3, Slc17a3, Stom, Stoml3, Tcirg1, Tpcn1, Trdn, Trpa1, Trpc1, Trpc3, Trpc4, Trpc5, Trpc7, Trpm1, Trpm2, Trpm3, Trpm4, Trpm6, Trpm7, Trpm8, Trpv1, Trpv2, Trpv3, Trpv4, Trpv5, Trpv6, Tsc22d3, Ttyh1, Ttyh2, Ttyh3, Uba52, Ubb, Ubc, Unc79, Unc80, Wwp1